Organism: Helicocarpus griseus UAMH5409. Proteins placed by automatic annotation (unreviewed entries).

Other members. Genes: AJ79_08759 (A0A2B7WHQ5), AJ79_07523 (A0A2B7X277), AJ79_05878 (A0A2B7XIN5), AJ79_01800 (A0A2B7Y5U2)

Pathway: oxidative phosphorylation (energy metabolism) in Helicocarpus griseus UAMH5409.
